Protein glycosylation in Streptomyces azureus

Class: Protein modification. Proteins placed by automatic annotation (unreviewed entries).

Other members. Genes: SAZU_1483 (A0A0K8PFT2)
